XMP biosynthesis via de novo pathway in Balaenoptera acutorostrata

Class: Purine metabolism. Proteins placed by automatic annotation (unreviewed entries).

Sub-pathway: XMP from IMP
Step 1 of 1: IMP dehydrogenase (EC 1.1.1.205). Genes: IMPDH2 (A0A383Z127)
  IMP + NAD(+) + H2O = XMP + NADH + H(+) [RHEA:11708]
